One subsystem of 1307443.5 (emmamglass/ProbioticsAndWomensHealth), a genome-scale metabolic model of Fusobacterium hwasookii ChDC F206: 16 reactions and 13 genes.
The model file names no subsystems; reactions are grouped by the subsystem or pathway that their identifiers have in BiGG, VMH, KEGG or MetaCyc, so a group may be only a fragment of its pathway.
Identifiers like acf:AciM339_1462 are KEGG genes, often of other species, which seem to stand in for this genome's matching genes.

- 5-Formyltetrahydrofolate + L-Glutamate => N-Formyl-L-glutamate + H+ + Tetrahydrofolate in the cytosol. 5-Formyltetrahydrofolate:L-glutamate N-formiminotransferase (EC 2.1.2.5), encoded by acf:AciM339_1462 or fhw:RN87_06640.
- 10-Formyltetrahydrofolate + L-Methionyl-tRNA <=> Tetrahydrofolate + N-Formylmethionyl-tRNA + H+ in the cytosol. 10-Formyltetrahydrofolate:L-methionyl-tRNA N-formyltransferase (EC 2.1.2.9), encoded by tmr:Tmar_0918 or fhw:RN87_04260 or srg:XF24_00311.
- Formate + ATP + Tetrahydrofolate <=> ADP + Phosphate + 10-Formyltetrahydrofolate in the cytosol. Formate--Tetrahydrofolate Ligase (EC 6.3.4.3), encoded by asac:ATHSA_0965 or fhw:RN87_01830.
- H+ + 10-Formyltetrahydrofolate <=> H2O + 5-10-Methenyltetrahydrofolate in the cytosol. Methenyltetrahydrofolate Cyclohydrolase (EC 3.5.4.9), encoded by fhw:RN87_04265.
- N-Formyl-GAR + 2 H+ + Tetrahydrofolate <=> 5-10-Methenyltetrahydrofolate + H2O + GAR in the cytosol. N2-Formyl-N1-(5-phospho-D-ribosyl)glycinamide formyltransferase (EC 2.1.2.2), encoded by fhw:RN87_07815.
- NADPH + 5-10-Methenyltetrahydrofolate <=> NADP + 5-10-Methylenetetrahydrofolate in the cytosol. Methylenetetrahydrofolate Dehydrogenase (Nadp+) (EC 1.5.1.5), encoded by fhw:RN87_04265.
- 5-10-Methylenetetrahydrofolate + NADH + H+ <=> 5-Methyltetrahydrofolate + NAD in the cytosol. 5-Methyltetrahydrofolate:Nad+ Oxidoreductase (EC 1.5.1.20), encoded by bbar:RHAL1_02630 or fhw:RN87_11390.
- NADPH + H+ + 5-10-Methylenetetrahydrofolate <=> NADP + 5-Methyltetrahydrofolate in the cytosol. 5,10-methylenetetrahydrofolate reductase (FADH)-(NADP) (EC 1.5.1.20), encoded by bbar:RHAL1_02630 or fhw:RN87_11390.
- 5-Formiminotetrahydrofolate + 2 H+ <=> NH3 + 5-10-Methenyltetrahydrofolate in the cytosol. 5-Formiminotetrahydrofolate ammonia-lyase (cyclizing) (EC 4.3.1.4), encoded by acf:AciM339_1462.
- Folate + 2 NADPH + 2 H+ <=> 2 NADP + Tetrahydrofolate in the cytosol. 5,6,7,8-Tetrahydrofolate:Nadp+ Oxidoreductase (EC 1.5.1.3), encoded by fhw:RN87_10960.
- NADP + Tetrahydrofolate <=> NADPH + H+ + Dihydrofolate in the cytosol. 5,6,7,8-tetrahydrofolate:NADP+ oxidoreductase (EC 1.5.1.3), encoded by fhw:RN87_10960.
- NAD + Dihydrofolate <=> NADH + H+ + Folate in the cytosol. Dihydrofolate:NAD+ oxidoreductase (EC 1.5.1.3), encoded by fhw:RN87_10960.
- 2 NAD + Tetrahydrofolate <=> 2 NADH + 2 H+ + Folate in the cytosol. 5,6,7,8-Tetrahydrofolate:NAD+ oxidoreductase (EC 1.5.1.3), encoded by fhw:RN87_10960.
- NADP + Dihydrofolate <=> NADPH + H+ + Folate in the cytosol. Dihydrofolate:NADP+ oxidoreductase (EC 1.5.1.3), encoded by fhw:RN87_10960.
- NADH + H+ + Dihydrofolate <=> NAD + Tetrahydrofolate in the cytosol. 5,6,7,8-Tetrahydrofolate:NAD+ oxidoreductase (EC 1.5.1.3), encoded by fhw:RN87_10960.
- ATP + 5-Formyltetrahydrofolate => ADP + Phosphate + 5-10-Methenyltetrahydrofolate in the cytosol. 5-Formyltetrahydrofolate Cyclo-Ligase (EC 6.3.3.2), encoded by fhw:RN87_07735.

Genes: tmr:Tmar_0918, fhw:RN87_04260, srg:XF24_00311, asac:ATHSA_0965, fhw:RN87_01830, fhw:RN87_07815, bbar:RHAL1_02630, fhw:RN87_11390, fhw:RN87_04265, acf:AciM339_1462, fhw:RN87_06640, fhw:RN87_07735, fhw:RN87_10960

Subsystem: One carbon pool by folate